Regulon: Cagra.2261s0012 targets
Species: Capsella grandiflora
Database: PlantRegMap
Method: promoter motif matches that lie in conserved elements or pass the FunTFBS conservation filter

Targets with a functional binding site (FunTFBS) (7):
Cagra.0026s0031, Cagra.0448s0012, Cagra.0448s0013, Cagra.1085s0071, Cagra.1889s0005, Cagra.2027s0005, Cagra.3957s0004

Targets with a motif in a conserved element (48):
Cagra.2692s0019 Cagra.3166s0078 Cagra.2905s0006 Cagra.4003s0044 Cagra.2350s0059 Cagra.2692s0033 Cagra.0316s0008 Cagra.2913s0008 Cagra.7520s0004 Cagra.1398s0030 Cagra.1305s0032 Cagra.0897s0081 Cagra.2925s0019 Cagra.3099s0002 Cagra.0062s0019 Cagra.1415s0004 Cagra.0007s0082 Cagra.2623s0007 Cagra.16111s0010 Cagra.1671s0009 Cagra.7242s0006 Cagra.0133s0062 Cagra.1952s0013 Cagra.0946s0029 Cagra.1508s0079
Cagra.5588s0020 Cagra.5864s0004 Cagra.3706s0013 Cagra.1961s0091 Cagra.4063s0004 Cagra.3392s0001 Cagra.1619s0006 Cagra.0925s0001 Cagra.1085s0009 Cagra.0342s0014 Cagra.0007s0067 Cagra.21839s0001 Cagra.0381s0006 Cagra.1961s0078 Cagra.0007s0068 Cagra.2407s0006 Cagra.1695s0007 Cagra.1636s0012 Cagra.2238s0109 Cagra.2542s0002 Cagra.1398s0029 Cagra.7865s0014 Cagra.0084s0025
